L-proline degradation into L-glutamate in Hesseltinella vesiculosa

Class: Amino-acid degradation. Proteins placed by automatic annotation (unreviewed entries).

Sub-pathway: L-glutamate from L-proline
Step 2 of 2: L-glutamate gamma-semialdehyde dehydrogenase (EC 1.2.1.88). Genes: DM01DRAFT_1316738 (A0A1X2GS27)
  L-glutamate 5-semialdehyde + NAD(+) + H2O = L-glutamate + NADH + 2 H(+) [RHEA:30235]
